One subsystem of AGORA2 Anaeroplasma bactoclasticum ATCC 27112, a genome-scale metabolic model of Anaeroplasma bactoclasticum ATCC 27112, version 2.01: 3 reactions and 2 genes.

1. a-galactosidase (melibiose), EC 3.2.1.22
   H2O + Melibiose -> D-Galactose + D-glucose  (cytosol)
   Genes: Anaeroplasma_bactoclasticum_ATCC_27112__.RAST.CDS.421 or Anaeroplasma_bactoclasticum_ATCC_27112__.RAST.CDS.420
   MetaNetX MNXR93706

2. a-galactosidase (stachyose), EC 3.2.1.22
   H2O + Stachyose <-> D-Galactose + Raffinose  (cytosol)
   Genes: Anaeroplasma_bactoclasticum_ATCC_27112__.RAST.CDS.420 or Anaeroplasma_bactoclasticum_ATCC_27112__.RAST.CDS.421
   MetaNetX MNXR35877

3. Raffinose galactohydrolase, EC 3.2.1.22
   H2O + Raffinose -> D-Galactose + Sucrose  (cytosol)
   Genes: Anaeroplasma_bactoclasticum_ATCC_27112__.RAST.CDS.420 or Anaeroplasma_bactoclasticum_ATCC_27112__.RAST.CDS.421
   MetaNetX MNXR32322

Subsystem: Plant polysaccharide degradation